# Phenylalanine metabolism - Vibrio metoecus
KEGG pathway vmt00360
Organism: Vibrio metoecus (Prokaryotes > Bacteria > other Gammaproteobacteria > Vibrio)
Projected from a reference pathway through KEGG orthologs, so not all of it need apply to this organism.
Class: Metabolism > Amino acid metabolism

Reactions
Phenylpyruvate <=> L-Phenylalanine. L-Phenylalanine + 2-Oxoglutarate <=> Phenylpyruvate + L-Glutamate (R00694, EC 2.6.1.1, 2.6.1.57, 2.6.1.9). Catalysed by aspartate aminotransferase: QYQ96_14660; histidinol-phosphate aminotransferase: hisC (QYQ96_08235); aromatic-amino-acid transaminase: QYQ96_07430.
D-Phenylalanine => Phenylpyruvate. D-Phenylalanine + H2O + Quinone <=> Phenylpyruvate + Ammonia + Hydroquinone (R01374, EC 1.4.5.1). Catalysed by D-amino-acid dehydrogenase: QYQ96_10020.
Phenylpyruvate => 2-Hydroxyphenylacetate. Phenylpyruvate + Oxygen <=> 2-Hydroxyphenylacetate + CO2 (R01372, EC 1.13.11.27). Catalysed by 4-hydroxyphenylpyruvate dioxygenase: hppD (QYQ96_07195).
L-Phenylalanine => N-Acetyl-L-phenylalanine. Acetyl-CoA + L-Phenylalanine <=> CoA + N-Acetyl-L-phenylalanine (R00693, EC 2.3.1.53). Catalysed by L-phenylalanine/L-methionine N-acetyltransferase: QYQ96_14965, QYQ96_15540.
L-Phenylalanine => 2-Phenylacetamide. L-Phenylalanine + Oxygen <=> 2-Phenylacetamide + CO2 (R00698, EC 1.11.1.21). Catalysed by catalase-peroxidase: katG (QYQ96_06380).
L-Phenylalanine => L-Tyrosine. Tetrahydrobiopterin + L-Phenylalanine + Oxygen <=> Dihydrobiopterin + L-Tyrosine + H2O (R01795, EC 1.14.16.1). Catalysed by phenylalanine-4-hydroxylase: phhA (QYQ96_16510).
